Pathway: Carbon fixation pathways in prokaryotes - Xanthomonas phaseoli
KEGG pathway xph00720
Organism: Xanthomonas phaseoli (Prokaryotes > Bacteria > other Gammaproteobacteria > Xanthomonas)
Projected from a reference pathway through KEGG orthologs, so not all of it need apply to this organism.
Class: Metabolism > Energy metabolism

Carbon fixation is an important pathway for autotrophs living in various environments. Plants and cyanobacteria fix CO2 as organic compounds using solar energy mainly by the reductive pentose phosphate cycle (also called Calvin cycle, Calvin-Benson cycle, or Calvin-Benson-Bassham cycle). There are, at least, five additional carbon fixation pathways known to exist in autotrophic bacteria and archaea, which differ in reducing compounds, energy source, and oxygen sensitivity of enzymes. (i) The reductive citric acid cycle (Arnon-Buchanan cycle) is found in microaerophiles and anaerobes, such as green sulfur bacteria. In one complete turn of this cycle, four molecules of CO2 are fixed by the enzymes that are sensitive to oxygen, resulting in the production of one molecule of oxaloacetate, which is itself an intermediate of the cycle. (ii) The reductive acetyl-CoA pathway (Wood-Ljungdahl pathway) is found in strictly anaerobic bacteria and archaea (Proteobacteria, Planctomycetes, Spirochaetes, and Euryarchaeota), some of which are methane-forming. A bifunctional enzyme, carbon monoxide dehydrogenase/acetyl-CoA synthase, catalyzes the reactions from CO2 to CO and from CO2 to a methyl group, and then to generate acetyl-CoA. (iii) The 3-hydroxypropionate bicycle is found in some green non-sulphur bacteria of the family Chloroflexaceae. In one complete turn of this bicycle, three molecules of bicarbonate are converted into one molecule of pyruvate. In addition, this bicycle provides the secondary benefit of useful intermediates for biosynthesis: acetyl-CoA, glyoxylate, and succinyl-CoA. (iv) The hydroxypropionate-hydroxybutyrate cycle is found in aerobic Crenarchaeota, Acidianus, Metallosphaera, and Sulfolobales. Some of the intermediates and the carboxylation reactions are the same as in the 3-hydroxypropionate bicycle. One complete turn of this cycle generates two molecules of acetyl-CoA, one of which is reutilized in the the cycle and the other is removed for cell material biosynthesis. (v) The dicarboxylate-hydroxybutyrate cycle was named after its intermediates: succinate (a kind of dicarboxylate) and hydroxybutyrate. This cycle has been found only in Ignicoccus hospitals, a strictly anaerobic hyperthermophilic archaea. Recent genome study suggests that this cycle may exist in Desulfurococcales (to which Ignicoccus belongs) and Thermoproteales (a taxon close to the origin of archaea). The first half of the cycle, from acetyl-CoA to succinate-CoA, corresponds to the reductive citric acid cycle and the latter half of the cycle, from succinate-CoA to two molecules of acetyl-CoA, corresponds to the hydroxypropionate-hydroxybutyrate cycle.

Reductive citrate cycle (Arnon-Buchanan cycle) (module M00173, partly present):
1. Acetyl-CoA => Pyruvate. Reaction R01196 or R10866. No gene is listed for this step.
2. Pyruvate => Phosphoenolpyruvate. ATP + Pyruvate + H2O <=> AMP + Phosphoenolpyruvate + Orthophosphate (R00199, EC 2.7.9.2). Catalysed by pyruvate, water dikinase: ppsA (XppCFBP6546_01780).
3. Phosphoenolpyruvate => Oxaloacetate. Orthophosphate + Oxaloacetate <=> H2O + Phosphoenolpyruvate + CO2 (R00345, EC 4.1.1.31). Catalysed by phosphoenolpyruvate carboxylase: ppc (XppCFBP6546_07410).
4. Oxaloacetate => (S)-Malate. (S)-Malate + NAD+ <=> Oxaloacetate + NADH + H+ (R00342, EC 1.1.1.37). Catalysed by malate dehydrogenase: XppCFBP6546P_06460 (XppCFBP6546_06460).
5. (S)-Malate <=> Fumarate. (S)-Malate <=> Fumarate + H2O (R01082, EC 4.2.1.2). Catalysed by fumarate hydratase, class I: XppCFBP6546P_04040 (XppCFBP6546_04040); fumarate hydratase, class II: XppCFBP6546P_03720 (XppCFBP6546_03720).
6. Fumarate <=> Succinate. Quinone + Succinate <=> Hydroquinone + Fumarate (R02164, EC 1.3.5.1). Catalysed by succinate dehydrogenase flavoprotein subunit: XppCFBP6546P_01960 (XppCFBP6546_01960); succinate dehydrogenase iron-sulfur subunit: XppCFBP6546P_01970 (XppCFBP6546_01970); succinate dehydrogenase cytochrome b subunit: sdhC (XppCFBP6546_01950); succinate dehydrogenase membrane anchor subunit: sdhD (XppCFBP6546_01955).
7. Succinate => Succinyl-CoA. ATP + Succinate + CoA <=> ADP + Orthophosphate + Succinyl-CoA (R00405, EC 6.2.1.5). Catalysed by succinyl-CoA synthetase alpha subunit: sucD (XppCFBP6546_17925); succinyl-CoA synthetase beta subunit: sucC (XppCFBP6546_17920).
8. Succinyl-CoA => 2-Oxoglutarate. Reaction R01197. No gene is listed for this step.
9. 2-Oxoglutarate => Isocitrate. Isocitrate + NADP+ <=> 2-Oxoglutarate + CO2 + NADPH + H+ (R00267, EC 1.1.1.42). Catalysed by isocitrate dehydrogenase: XppCFBP6546P_15200 (XppCFBP6546_15200).
10. Isocitrate => cis-Aconitate. Isocitrate <=> cis-Aconitate + H2O (R01900, EC 4.2.1.3). Catalysed by aconitate hydratase: acnA (XppCFBP6546_20190); aconitate hydratase 2 / 2-methylisocitrate dehydratase: acnB (XppCFBP6546_20205).
11. cis-Aconitate => Citrate. Citrate <=> cis-Aconitate + H2O (R01325, EC 4.2.1.3). Catalysed by aconitate hydratase: acnA; aconitate hydratase 2 / 2-methylisocitrate dehydratase: acnB.
12. Citrate => (3S)-Citryl-CoA. Reaction R01322. No gene is listed for this step.
13. (3S)-Citryl-CoA => Oxaloacetate + Acetyl-CoA. Reaction R00354. No gene is listed for this step.

Further reactions:
* Acetyl-CoA => Malonyl-CoA. ATP + Acetyl-CoA + HCO3- <=> ADP + Orthophosphate + Malonyl-CoA (R00742, EC 6.4.1.2). Catalysed by acetyl-CoA carboxylase, biotin carboxylase subunit: accC (XppCFBP6546_09100); acetyl-CoA carboxylase carboxyl transferase subunit alpha: XppCFBP6546P_04380 (XppCFBP6546_04380); acetyl-CoA carboxylase carboxyl transferase subunit beta: XppCFBP6546P_22330 (XppCFBP6546_22330); acetyl-CoA carboxylase biotin carboxyl carrier protein: XppCFBP6546P_09090 (XppCFBP6546_09090).
* Acetoacetyl-CoA => Acetyl-CoA. 2 Acetyl-CoA <=> CoA + Acetoacetyl-CoA (R00238, EC 2.3.1.9). Catalysed by acetyl-CoA C-acetyltransferase: XppCFBP6546P_04680 (XppCFBP6546_04680), XppCFBP6546P_10865 (XppCFBP6546_10865).
* 10-Formyltetrahydrofolate => 5,10-Methenyltetrahydrofolate. 5,10-Methenyltetrahydrofolate + H2O <=> 10-Formyltetrahydrofolate + H+ (R01655, EC 3.5.4.9). Catalysed by methylenetetrahydrofolate dehydrogenase (NADP+) / methenyltetrahydrofolate cyclohydrolase: folD (XppCFBP6546_01580).
* 5,10-Methenyltetrahydrofolate => 5,10-Methylenetetrahydrofolate. 5,10-Methylenetetrahydrofolate + NADP+ <=> 5,10-Methenyltetrahydrofolate + NADPH (R01220, EC 1.5.1.5). Catalysed by methylenetetrahydrofolate dehydrogenase (NADP+) / methenyltetrahydrofolate cyclohydrolase: folD.
* 5,10-Methylenetetrahydrofolate => 5-Methyltetrahydrofolate. 5-Methyltetrahydrofolate + NAD+ <=> 5,10-Methylenetetrahydrofolate + NADH + H+ (R07168, EC 1.5.1.54). Catalysed by methylenetetrahydrofolate reductase (NADH): metF (XppCFBP6546_07480), XppCFBP6546P_10215 (XppCFBP6546_10215).
* Acetate => Acetyl-CoA. ATP + Acetate + CoA <=> AMP + Diphosphate + Acetyl-CoA (R00235, EC 6.2.1.1). Catalysed by acetyl-CoA synthetase: acs (XppCFBP6546_13490).
